Adenosylcobalamin biosynthesis in Carbonactinospora thermoautotrophica

Class: Cofactor biosynthesis. Proteins placed by automatic annotation (unreviewed entries).

Sub-pathway: cob(II)yrinate a,c-diamide from precorrin-2 (aerobic route)
Step 9 of 10: hydrogenobyrinic acid a,c-diamide synthase (glutamine-hydrolyzing) (EC 6.3.5.9). Genes: cobB (LI90_2561, A0A132MUL7)
  hydrogenobyrinate + 2 L-glutamine + 2 ATP + 2 H2O = hydrogenobyrinate a,c-diamide + 2 L-glutamate + 2 ADP + 2 phosphate + 2 H(+) [RHEA:12544]

Sub-pathway: cob(II)yrinate a,c-diamide from sirohydrochlorin (anaerobic route)
Step 6 of 10: cobalt-precorrin-5B (C(1))-methyltransferase (EC 2.1.1.195). Genes: cbiD (LI90_2557, A0A132MUE1)
  Co-precorrin-5B + S-adenosyl-L-methionine = Co-precorrin-6A + S-adenosyl-L-homocysteine [RHEA:26285]

Sub-pathway: adenosylcobalamin from cob(II)yrinate a,c-diamide
Step 2 of 7: corrinoid adenosyltransferase (EC 2.5.1.17). Genes: LI90_1161 (A0A132MP70)
  2 cob(II)alamin + reduced [electron-transfer flavoprotein] + 2 ATP = 2 adenosylcob(III)alamin + 2 triphosphate + oxidized [electron-transfer flavoprotein] + 3 H(+) [RHEA:28671]
  2 cob(II)yrinate a,c diamide + reduced [electron-transfer flavoprotein] + 2 ATP = 2 adenosylcob(III)yrinate a,c-diamide + 2 triphosphate + oxidized [electron-transfer flavoprotein] + 3 H(+) [RHEA:11528]
Step 5 of 7: adenosylcobinamide-phosphate guanylyltransferase (EC 2.7.7.62); adenosylcobinamide kinase (EC 2.7.1.156). Genes: LI90_2742 (A0A132MS65)
  adenosylcob(III)inamide phosphate + GTP + H(+) = adenosylcob(III)inamide-GDP + diphosphate [RHEA:22712]
  adenosylcob(III)inamide + GTP = adenosylcob(III)inamide phosphate + GDP + H(+) [RHEA:15765]
  adenosylcob(III)inamide + ATP = adenosylcob(III)inamide phosphate + ADP + H(+) [RHEA:15769]
Step 7 of 7: adenosylcobinamide-GDP ribazoletransferase (EC 2.7.8.26). Genes: cobS (LI90_2745, A0A132MV45)
  alpha-ribazole + adenosylcob(III)inamide-GDP = adenosylcob(III)alamin + GMP + H(+) [RHEA:16049]
  alpha-ribazole 5'-phosphate + adenosylcob(III)inamide-GDP = adenosylcob(III)alamin 5'-phosphate + GMP + H(+) [RHEA:23560]

Not placed at a step:
Other members. Genes: LI90_2553 (A0A132MUJ3), LI90_2555 (A0A132MUK2), LI90_2559 (A0A132MUK4), cobD (LI90_2575, A0A132MUM3), LI90_2556 (A0A132MUP8), cobQ (LI90_2574, A0A132MVZ3)
